A KEGG organism pathway
Organism: Hydra vulgaris (swiftwater hydra) (Eukaryotes > Animals > other Eumetazoa > Cnidarians)
Genes are placed on KEGG's reference pathway by orthology. The organism may not use every step.

## Interactions and regulation (reference wiring, genes placed by orthology)
  Key: -> activation, -| inhibition, => induced expression, =| repressed expression, --- binding, -+- dissociation, ..> indirect effect, -/- lost interaction, ... state change.
  LOC100213041 --- LOC100197178
  LOC100197178 --- LOC100198452
  the complex of LOC100213041 + LOC100197178 + LOC100198452 -| the complex of LOC100212126 + LOC105846112 + LOC100197802 (phosphorylation)
  the complex of LOC100213041 + LOC100197178 + LOC100198452 -> LOC101240134
  LOC101240134 -> LOC100201603
  LOC100201603 -| the complex of LOC100212126 + LOC105846112 + LOC100197802 (dephosphorylation)
  LOC100212126 -> LOC105846112
  LOC105846112 --- LOC100197802
  LOC100215627 -> 1-Phosphatidyl-D-myo-inositol (phosphorylation)
  LOC100214812 -> LOC100211206
  LOC100214492 --- LOC100211206
  the complex of LOC100211206 + LOC100214492 -> LOC100198377/LOC100215460 (indirect effect)
  the complex of LOC100211206 + LOC100214492 -> LOC100200108
  LOC100200108 -> LOC100198377/LOC100215460
  LOC100207318/LOC100210994 -> LOC100198377/LOC100215460
  LOC100207318/LOC100210994 -| the complex of LOC100198377/LOC100215460 + Phosphatidylethanolamine
  LOC100201900 -> LOC100211206; LOC100198377/LOC100215460

## Genes
  LOC100213041 (100213041): regulatory-associated protein of mTOR isoform X1 [K07204]
  LOC100197178 (100197178): serine/threonine-protein kinase mTOR isoform X1 [K07203; EC 2.7.11.1]
  LOC100198452 (100198452): target of rapamycin complex subunit lst8 [K08266]
  LOC100212126 (100212126): serine/threonine-protein kinase unc-51 isoform X1 [K08269; EC 2.7.11.1]
  LOC105846112 (105846112): autophagy-related protein 13 homolog [K08331]
  LOC100197802 (100197802): autophagy-related protein 101 [K19730]
  LOC101240134 (101240134): immunoglobulin-binding protein 1 isoform X1 [K17606]
  LOC100201603 (100201603): serine/threonine-protein phosphatase 2A catalytic subunit beta isoform [K04382; EC 3.1.3.16]
  LOC100207320 (100207320): autophagy-related protein 9A isoform X1 [K17907]
  LOC100213404 (100213404): autophagy-related protein 2 homolog B isoform X1 [K17906]
  LOC100198344 (100198344): WD repeat domain phosphoinositide-interacting protein 2 isoform X1 [K17908]
  LOC100205250 (100205250): beclin-1 isoform X1 [K08334]
  LOC100215627 (100215627): phosphatidylinositol 3-kinase catalytic subunit type 3 isoform X1 [K00914; EC 2.7.1.137]
  LOC100208429 (100208429): phosphoinositide 3-kinase regulatory subunit 4 isoform X1 [K08333; EC 2.7.11.1]
  LOC100211206 (100211206): autophagy protein 12-like [K08336]
  LOC100214492 (100214492): autophagy protein 5 [K08339]
  LOC100201900 (100201900): ubiquitin-like modifier-activating enzyme ATG7 isoform X1 [K08337]
  LOC100214812 (100214812): ubiquitin-like-conjugating enzyme ATG10 isoform X1 [K17888]
  LOC100200108 (100200108): ubiquitin-like-conjugating enzyme ATG3 isoform X1 [K08343]
  LOC100198377 (100198377): gamma-aminobutyric acid receptor-associated protein [K08341]
  LOC100215460 (100215460): gamma-aminobutyric acid receptor-associated protein-like 2 [K08341]
  LOC100207318 (100207318): cysteine protease atg4da isoform X1 [K08342; EC 3.4.22.-]
  LOC100210994 (100210994): cysteine protease ATG4A isoform X1 [K08342; EC 3.4.22.-]

The pathway described above: Autophagy - other - Hydra vulgaris (swiftwater hydra)
KEGG pathway hmg04136
Class: Cellular Processes > Transport and catabolism
